androstenedione degradation in Hypericibacter adhaerens
Subsystem of Hypericibacter-adhaerens (paromita98/RECONSTRUCTION-OF-GENOME-SCALE-METABOLIC-MODEL), a genome-scale metabolic model of Hypericibacter adhaerens. It holds 38 reactions and 5 genes.

1. Succinyl-CoA:acetyl-CoA C-acyltransferase (rxn00598_c0), EC 2.3.1.9, 2.3.1.16
   CoA + 3-Oxoadipyl-CoA → Acetyl-CoA + Succinyl-CoA  (cytosol)
   Genes: NZ_CP042582_1_4502391_4503671 or NZ_CP042582_1_4973085_4971922

2. acetyl-CoA:propanoyl-CoA 2-C-acetyltransferase (rxn00676_c0), EC 2.3.1.9, 2.3.1.16
   Acetyl-CoA + Propionyl-CoA ⇌ CoA + 2-Methylacetoacetyl-CoA  (cytosol)
   Genes: NZ_CP042582_1_4502391_4503671 or NZ_CP042582_1_4973085_4971922

3. butanoyl-CoA:acetyl-CoA C-butanoyltransferase (rxn00874_c0), EC 2.3.1.9, 2.3.1.16
   Acetyl-CoA + Butyryl-CoA ⇌ CoA + 3-Oxohexanoyl-CoA  (cytosol)
   Genes: NZ_CP042582_1_4502391_4503671 or NZ_CP042582_1_4973085_4971922

4. (S)-Hydroxyhexanoyl-CoA:NAD+ oxidoreductase (rxn03249_c0), EC 1.1.1.35
   NAD + (S)-Hydroxyhexanoyl-CoA ⇌ H+ + NADH + 3-Oxohexanoyl-CoA  (cytosol)
   Genes: NZ_CP042582_1_2038860_2039690 or NZ_CP042582_1_4930486_4931340

5. Octanoyl-CoA:acetyl-CoA C-acyltransferase (rxn02680_c0), EC 2.3.1.9, 2.3.1.16
   Acetyl-CoA + Octanoyl-CoA ⇌ CoA + 3-Oxodecanoyl-CoA  (cytosol)
   Genes: NZ_CP042582_1_4502391_4503671 or NZ_CP042582_1_4973085_4971922

6. (S)-Hydroxydecanoyl-CoA:NAD+ oxidoreductase (rxn03244_c0), EC 1.1.1.35
   NAD + (S)-Hydroxydecanoyl-CoA ⇌ H+ + NADH + 3-Oxodecanoyl-CoA  (cytosol)
   Genes: NZ_CP042582_1_2038860_2039690 or NZ_CP042582_1_4930486_4931340

7. myristoyl-CoA:acetylCoA C-myristoyltransferase (rxn02804_c0), EC 2.3.1.9, 2.3.1.16
   Acetyl-CoA + Myristoyl-CoA ⇌ CoA + 3-Oxopalmitoyl-CoA  (cytosol)
   Genes: NZ_CP042582_1_4502391_4503671 or NZ_CP042582_1_4973085_4971922

8. (S)-3-Hydroxyhexadecanoyl-CoA:NAD+ oxidoreductase (rxn03239_c0), EC 1.1.1.35
   NAD + (S)-3-Hydroxyhexadecanoyl-CoA ⇌ H+ + NADH + 3-Oxopalmitoyl-CoA  (cytosol)
   Genes: NZ_CP042582_1_2038860_2039690 or NZ_CP042582_1_4930486_4931340

9. Decanoyl-CoA:acetyl-CoA C-acyltransferase (rxn03243_c0), EC 2.3.1.9, 2.3.1.16
   Acetyl-CoA + Decanoyl-CoA ⇌ CoA + 3-Oxododecanoyl-CoA  (cytosol)
   Genes: NZ_CP042582_1_4502391_4503671 or NZ_CP042582_1_4973085_4971922

10. (S)-3-Hydroxydodecanoyl-CoA:NAD+ oxidoreductase (rxn03242_c0), EC 1.1.1.35
   NAD + (S)-3-Hydroxydodecanoyl-CoA ⇌ H+ + NADH + 3-Oxododecanoyl-CoA  (cytosol)
   Genes: NZ_CP042582_1_2038860_2039690 or NZ_CP042582_1_4930486_4931340

11. Hexanoyl-CoA:acetyl-CoA C-acyltransferase (rxn03248_c0), EC 2.3.1.9, 2.3.1.16
   Acetyl-CoA + Hexanoyl-CoA ⇌ CoA + 3-Oxooctanoyl-CoA  (cytosol)
   Genes: NZ_CP042582_1_4502391_4503671 or NZ_CP042582_1_4973085_4971922

12. (S)-Hydroxyoctanoyl-CoA:NAD+ oxidoreductase (rxn03246_c0), EC 1.1.1.35
   NAD + (S)-Hydroxyoctanoyl-CoA ⇌ H+ + NADH + 3-Oxooctanoyl-CoA  (cytosol)
   Genes: NZ_CP042582_1_2038860_2039690 or NZ_CP042582_1_4930486_4931340

13. rxn03796 (rxn03796_c0), EC 2.3.1.9, 2.3.1.16
   CoA + Benzoyl acetyl-CoA ⇌ H+ + Acetyl-CoA + Benzoyl-CoA  (cytosol)
   Genes: NZ_CP042582_1_4502391_4503671 or NZ_CP042582_1_4973085_4971922

14. Acyl-CoA:acetyl-CoA C-acyltransferase (rxn05831_c0), EC 2.3.1.9, 2.3.1.16
   Acetyl-CoA + Acyl-CoA ⇌ CoA + 3-Oxoacyl-CoA  (cytosol)
   Genes: NZ_CP042582_1_4502391_4503671 or NZ_CP042582_1_4973085_4971922

15. (3S)-3-Hydroxyacyl-CoA:NAD+ oxidoreductase (rxn06037_c0), EC 1.1.1.35
   NAD + (S)-3-Hydroxyacyl-CoA ⇌ H+ + NADH + 3-Oxoacyl-CoA  (cytosol)
   Genes: NZ_CP042582_1_2038860_2039690 or NZ_CP042582_1_4930486_4931340

16. Lauroyl-CoA:acetyl-CoA C-acyltransferase (rxn06510_c0), EC 2.3.1.9, 2.3.1.16
   Acetyl-CoA + Lauroyl-CoA ⇌ CoA + 3-Oxotetradecanoyl-CoA  (cytosol)
   Genes: NZ_CP042582_1_4502391_4503671 or NZ_CP042582_1_4973085_4971922

17. (S)-3-Hydroxytetradecanoyl-CoA:NAD+ oxidoreductase (rxn06777_c0), EC 1.1.1.35
   H+ + NADH + 3-Oxotetradecanoyl-CoA → NAD + (S)-3-Hydroxytetradecanoyl-CoA  (cytosol)
   Genes: NZ_CP042582_1_2038860_2039690 or NZ_CP042582_1_4930486_4931340

18. rxn07681 (rxn07681_c0), EC 2.3.1.9, 2.3.1.16
   Acetyl-CoA + OPC6-CoA ⇌ CoA + 3-Oxo-OPC8-CoA  (cytosol)
   Genes: NZ_CP042582_1_4502391_4503671 or NZ_CP042582_1_4973085_4971922

19. rxn07680 (rxn07680_c0), EC 1.1.1.35
   NAD + 3-Hydroxy-OPC8-CoA ⇌ H+ + NADH + 3-Oxo-OPC8-CoA  (cytosol)
   Genes: NZ_CP042582_1_2038860_2039690 or NZ_CP042582_1_4930486_4931340

20. rxn07685 (rxn07685_c0), EC 2.3.1.9, 2.3.1.16
   Acetyl-CoA + OPC4-CoA ⇌ CoA + 3-Oxo-OPC6-CoA  (cytosol)
   Genes: NZ_CP042582_1_4502391_4503671 or NZ_CP042582_1_4973085_4971922

21. rxn07684 (rxn07684_c0), EC 1.1.1.35
   NAD + 3-Hydroxy-OPC6-CoA ⇌ H+ + NADH + 3-Oxo-OPC6-CoA  (cytosol)
   Genes: NZ_CP042582_1_2038860_2039690 or NZ_CP042582_1_4930486_4931340

22. rxn07689 (rxn07689_c0), EC 2.3.1.9, 2.3.1.16
   Acetyl-CoA + (+)-7-Isojasmonic acid CoA ⇌ CoA + 3-Oxo-OPC4-CoA  (cytosol)
   Genes: NZ_CP042582_1_4502391_4503671 or NZ_CP042582_1_4973085_4971922

23. rxn07688 (rxn07688_c0), EC 1.1.1.35
   NAD + 3-Hydroxy-OPC4-CoA ⇌ H+ + NADH + 3-Oxo-OPC4-CoA  (cytosol)
   Genes: NZ_CP042582_1_2038860_2039690 or NZ_CP042582_1_4930486_4931340

24. rxn07727 (rxn07727_c0), EC 2.3.1.9, 2.3.1.16
   Acetyl-CoA + (4Z,7Z,10Z,13Z,16Z,19Z)-Docosahexaenoyl-CoA ⇌ CoA + (6Z,9Z,12Z,15Z,18Z,21Z)-3-Oxotetracosahexa-6,9,12,15,18,21-enoyl-CoA  (cytosol)
   Genes: NZ_CP042582_1_4502391_4503671 or NZ_CP042582_1_4973085_4971922

25. rxn07743 (rxn07743_c0), EC 2.3.1.9, 2.3.1.16
   Acetyl-CoA + (4Z,7Z,10Z,13Z,16Z)-Docosapentaenoyl-CoA ⇌ CoA + (6Z,9Z,12Z,15Z,18Z)-3-Oxotetracosapenta-6,9,12,15,18-enoyl-CoA  (cytosol)
   Genes: NZ_CP042582_1_4502391_4503671 or NZ_CP042582_1_4973085_4971922

26. 7-methyl-3-oxo-6-octenoyl-CoA:acetyl-CoA C-acyltransferase (rxn07880_c0), EC 2.3.1.9, 2.3.1.16
   CoA + 7-Methyl-3-oxo-6-octenoyl-CoA ⇌ Acetyl-CoA + 5-Methylhex-4-enoyl-CoA  (cytosol)
   Genes: NZ_CP042582_1_4502391_4503671 or NZ_CP042582_1_4973085_4971922

27. 3-methylcrotonyl-CoA:acetyl-CoA C-acyltransferase (rxn07884_c0), EC 2.3.1.9, 2.3.1.16
   CoA + 5-Methyl-3-oxo-4-hexenoyl-CoA ⇌ H+ + Acetyl-CoA + Dimethylacryloyl-CoA  (cytosol)
   Genes: NZ_CP042582_1_4502391_4503671 or NZ_CP042582_1_4973085_4971922

28. (S)-3-Hydroxybutanoyl-CoA:NAD+ oxidoreductase (rxn01451_c0), EC 1.1.1.35
   NAD + (S)-3-Hydroxybutyryl-CoA ⇌ H+ + NADH + Acetoacetyl-CoA  (cytosol)
   Genes: NZ_CP042582_1_2038860_2039690 or NZ_CP042582_1_4930486_4931340

29. 3alpha,7alpha,24-trihydroxy-5beta-cholestanoyl-CoA:NAD+ oxidoreductase (rxn03287_c0), EC 1.1.1.35
   NAD + 3alpha,7alpha,24-Trihydroxy-5beta-cholestanoyl-CoA ⇌ H+ + NADH + 3alpha,7alpha-Dihydroxy-5beta-24-oxocholestanoyl-CoA  (cytosol)
   Genes: NZ_CP042582_1_2038860_2039690 or NZ_CP042582_1_4930486_4931340

30. acetyl-CoA C-acyltransferase, putative / 3-ketoacyl-CoA thiolase, putative (rxn03288_c0), EC 2.3.1.9, 2.3.1.16
   CoA + 3alpha,7alpha-Dihydroxy-5beta-24-oxocholestanoyl-CoA → Propionyl-CoA + Chenodeoxyglycocholoyl-CoA  (cytosol)
   Genes: NZ_CP042582_1_4502391_4503671 or NZ_CP042582_1_4973085_4971922

31. 3alpha,7alpha,12alpha,24-tetrahydroxy-5beta-cholestanoyl-CoA:NAD+ oxidoreductase (rxn03289_c0), EC 1.1.1.35
   NAD + 3alpha,7alpha,12alpha,24-Tetrahydroxy-5beta-cholestanoyl-CoA ⇌ H+ + NADH + 3alpha,7alpha,12alpha-Trihydroxy-5beta-24-oxocholestanoyl-CoA  (cytosol)
   Genes: NZ_CP042582_1_2038860_2039690 or NZ_CP042582_1_4930486_4931340

32. 3alpha,7alpha,12alpha,24-tetrahydroxy-5beta-cholestanoyl-CoA:NAD+ oxidoreductase (rxn15495_c0), EC 1.1.1.35
   NAD + (24R,25R)-3alpha,7alpha,12alpha,24-Tetrahydroxy-5beta-cholestan-26- oyl-CoA ⇌ H+ + NADH + 3alpha,7alpha,12alpha-Trihydroxy-5beta-24-oxocholestanoyl-CoA  (cytosol)
   Genes: NZ_CP042582_1_2038860_2039690 or NZ_CP042582_1_4930486_4931340

33. (3S)-3-Hydroxyacyl-CoA:NAD+ oxidoreductase (rxn03860_c0), EC 1.1.1.35
   NAD + (Hydroxymethylphenyl)succinyl-CoA ⇌ H+ + NADH + Benzoylsuccinyl-CoA  (cytosol)
   Genes: NZ_CP042582_1_2038860_2039690 or NZ_CP042582_1_4930486_4931340

34. (S)-3-hydroxyacyl-CoA:NAD+ oxidoreductase (rxn04750_c0), EC 1.1.1.35
   H+ + NADH + 3-Oxoadipyl-CoA → NAD + (3S)-3-Hydroxyadipyl-CoA  (cytosol)
   Genes: NZ_CP042582_1_2038860_2039690 or NZ_CP042582_1_4930486_4931340

35. 3-hydroxy-5-methylhex-4-enoyl-CoA:NAD+ oxidoreductase (rxn07883_c0), EC 1.1.1.35
   NAD + 3-Hydroxy-5-methylhex-4-enoyl-CoA ⇌ H+ + NADH + 5-Methyl-3-oxo-4-hexenoyl-CoA  (cytosol)
   Genes: NZ_CP042582_1_2038860_2039690 or NZ_CP042582_1_4930486_4931340

36. 3-hydroxyacyl-CoA dehydrogenase (3-oxooctadecanoyl-CoA) (rxn08700_c0), EC 1.1.1.35
   NAD + (S)-3-Hydroxyoctadecanoyl-CoA → H+ + NADH + 3-Oxostearoyl-CoA  (cytosol)
   Genes: NZ_CP042582_1_2038860_2039690 or NZ_CP042582_1_4930486_4931340

37. 3-ketoacyl-CoA thiolase (rxn08767_c0), EC 2.3.1.9, 2.3.1.16
   CoA + 3-Oxostearoyl-CoA → H+ + Acetyl-CoA + Palmitoyl-CoA  (cytosol)
   Genes: NZ_CP042582_1_4502391_4503671 or NZ_CP042582_1_4973085_4971922

38. 3-Hydroxy-2-methylpropanoate:NAD+ oxidoreductase (rxn15510_c0), EC 1.1.1.35
   NAD + (2R)-3-hydroxy-2-methylpropanoate ⇌ H+ + NADH + (2S)-2-methyl-3-oxopropanoate  (cytosol)
   Genes: NZ_CP042582_1_2038860_2039690 or NZ_CP042582_1_3379405_3378527 or NZ_CP042582_1_4930486_4931340

Genes: NZ_CP042582_1_4502391_4503671, NZ_CP042582_1_4973085_4971922, NZ_CP042582_1_2038860_2039690, NZ_CP042582_1_4930486_4931340, NZ_CP042582_1_3379405_3378527